One subsystem of Gut microbiome atlas model msp_0764, a genome-scale metabolic model of unclassified Alistipes (metagenomic species pangenome msp_0764): 20 reactions.
The model file names no subsystems; reactions are grouped by the subsystem or pathway that their identifiers have in BiGG, VMH, KEGG or MetaCyc, so a group may be only a fragment of its pathway.

1. 5-Aminolevulinate hydro-lyase(adding 5-aminolevulinate and, EC 4.2.1.24
   2 5-Aminolevulinate -> 2 H2O + H+ + Porphobilinogen  (cytosol)

2. Porphobilinogen ammonia-lyase (polymerizing), EC 2.5.1.61, 4.3.1.8
   H2O + 4 Porphobilinogen -> 4 NH3 + Hydroxymethylbilane  (cytosol)

3. Hydroxymethylbilane hydro-lyase(cyclizing), EC 4.2.1.75
   Hydroxymethylbilane <-> H2O + UroporphyrinogenIII  (cytosol)

4. Uroporphyrinogen-III carboxy-lyase, EC 4.1.1.37
   4 H+ + UroporphyrinogenIII <-> 4 CO2 + CoproporphyrinogenIII  (cytosol)

5. coproporphyrinogen-III:S-adenosyl-L-methionine, EC 1.3.99.22
   2 S-Adenosyl-L-methionine + CoproporphyrinogenIII <-> 2 CO2 + 2 L-Methionine + ProtoporphyrinogenIX + 2 5'-Deoxyadenosine  (cytosol)

6. Protoporphyrin ferro-lyase, EC 4.99.1.1
   Protoporphyrin + Fe2+ -> Heme + 2 H+  (cytosol)

7. (S)-4-Amino-5-oxopentanoate 4,5-aminomutase, EC 5.4.3.8
   5-Aminolevulinate <-> L-Glutamate1-semialdehyde  (cytosol)

8. L-glutamate-semialdehyde: NADP+, EC 1.2.1.70
   NADPH + H+ + L-Glutamyl-tRNA-Glu <-> NADP + L-Glutamate1-semialdehyde + tRNA-Glu  (cytosol)

9. L-Glutamate:tRNA(Glu) ligase (AMP-forming), EC 6.1.1.17, 6.1.1.24
   ATP + L-Glutamate + H+ + tRNA-Glu -> PPi + AMP + L-Glutamyl-tRNA-Glu  (cytosol)

10. Bilirubin:NAD+ oxidoreductase, EC 1.3.1.24
   NADH + H+ + Biliverdin -> NAD + Bilirubin  (cytosol)

11. Bilirubin:NADP+ oxidoreductase, EC 1.3.1.24
   NADPH + H+ + Biliverdin -> NADP + Bilirubin  (cytosol)

12. Uroporphyrinogen I carboxy-lyase, EC 4.1.1.37
   4 H+ + UroporphyrinogenI <-> 4 CO2 + CoproporphyrinogenI  (cytosol)

13. Adenosyl cobinamide kinase, EC 2.7.1.156
   ADP + H+ + Adenosyl cobinamide phosphate -> ATP + Adenosyl cobinamide  (cytosol)

14. ATP:cobinamide Cobeta-adenosyltransferase, EC 2.5.1.17
   Triphosphate + Adenosyl cobinamide -> ATP + Cobinamide  (cytosol)

15. Adenosyl cobinamide phosphate guanyltransferase, EC 2.7.7.62
   GTP + H+ + Adenosyl cobinamide phosphate <-> PPi + Adenosylcobinamide-GDP  (cytosol)

16. Adenosylcobalamin 5'-phosphate synthase, EC 2.7.8.26
   alpha-Ribazole + Adenosylcobinamide-GDP <-> GMP + Calomide  (cytosol)

17. cob(I)alamin adenosyltransferase, EC 2.5.1.17
   ATP + Cbl <-> Calomide + Triphosphate  (cytosol)

18. ATP:cob(I)yrinic acid-a,c-diamide Cobeta-adenosyltransferase, EC 2.5.1.17
   Triphosphate + Adenosyl cobyrinate diamide -> ATP + Cob(I)yrinate diamide  (cytosol)

19. sirohydrochlorin cobalt-lyase, EC 4.99.1.3
   Cobalt-precorrin 2 -> 2 H+ + Co2+ + Sirohydrochlorin  (cytosol)

20. rxn04413, EC 2.7.1.156
   GDP + H+ + Adenosyl cobinamide phosphate -> GTP + Adenosyl cobinamide  (cytosol)

Subsystem: Porphyrin and chlorophyll metabolism